D-gluconate degradation in Peucedramus taeniatus

Class: Carbohydrate acid metabolism. Proteins placed by automatic annotation (unreviewed entries).

Member: gluconokinase (EC 2.7.1.12). Genes: Idnk (PEUTAE_R14214, A0A852F139)
  D-gluconate + ATP = 6-phospho-D-gluconate + ADP + H(+) [RHEA:19433]
